L-cysteine biosynthesis in Alteromonas confluentis

Class: Amino-acid biosynthesis. Proteins placed by automatic annotation (unreviewed entries).

Sub-pathway: L-cysteine from L-serine
Step 1 of 2: serine O-acetyltransferase (EC 2.3.1.30). Genes: BFC18_13500 (A0A1E7Z9J1)
  L-serine + acetyl-CoA = O-acetyl-L-serine + CoA [RHEA:24560]
Step 2 of 2: cysteine synthase (EC 2.5.1.47). Genes: BFC18_01195 (A0A1E7Z594)
  O-acetyl-L-serine + hydrogen sulfide = L-cysteine + acetate [RHEA:14829]
